A KEGG organism pathway
Organism: Gimesia maris (Prokaryotes > Bacteria > Planctomycetota > Gimesia)
Projected from a reference pathway through KEGG orthologs, so not all of it need apply to this organism.

Reaction sequence 1
(1) Pyruvate => (S)-2-Acetolactate. (S)-2-Acetolactate + CO2 <=> 2 Pyruvate (R00226, EC 2.2.1.6). Catalysed by acetolactate synthase I/II/III large subunit: ilvG (GmarT_57000); acetolactate synthase I/III small subunit: ilvH (GmarT_30660).
(2) (S)-2-Acetolactate <=> 3-Hydroxy-3-methyl-2-oxobutanoic acid (R05071, EC 1.1.1.86). Catalysed by ketol-acid reductoisomerase: ilvC (GmarT_30670).
(3) 3-Hydroxy-3-methyl-2-oxobutanoic acid <=> (R)-2,3-Dihydroxy-3-methylbutanoate. (R)-2,3-Dihydroxy-3-methylbutanoate + NADP+ <=> 3-Hydroxy-3-methyl-2-oxobutanoic acid + NADPH + H+ (R04440, EC 1.1.1.86). Catalysed by ketol-acid reductoisomerase: ilvC.
  Alternative to steps 2-3: (S)-2-Acetolactate => (R)-2,3-Dihydroxy-3-methylbutanoate. (R)-2,3-Dihydroxy-3-methylbutanoate + NADP+ <=> (S)-2-Acetolactate + NADPH + H+ (R04439, EC 1.1.1.86). Catalysed by ketol-acid reductoisomerase: ilvC.
(4) (R)-2,3-Dihydroxy-3-methylbutanoate => 3-Methyl-2-oxobutanoic acid. (R)-2,3-Dihydroxy-3-methylbutanoate <=> 3-Methyl-2-oxobutanoic acid + H2O (R04441, EC 4.2.1.9). Catalysed by dihydroxy-acid dehydratase: ilvD_1 (GmarT_36040), ilvD_2 (GmarT_55340).
(5) 3-Methyl-2-oxobutanoic acid => L-Valine. L-Valine + 2-Oxoglutarate <=> 3-Methyl-2-oxobutanoic acid + L-Glutamate (R01214, EC 2.6.1.42). Catalysed by branched-chain amino acid aminotransferase: ilvE_1 (GmarT_02640), dat (GmarT_30120), ilvE_2 (GmarT_40610).
(6) New starting compound: 2-Oxobutanoate => (S)-2-Aceto-2-hydroxybutanoate. Pyruvate + 2-Oxobutanoate <=> (S)-2-Aceto-2-hydroxybutanoate + CO2 (R08648, EC 2.2.1.6). Catalysed by acetolactate synthase I/II/III large subunit: ilvG; acetolactate synthase I/III small subunit: ilvH.
(7) (S)-2-Aceto-2-hydroxybutanoate <=> (R)-3-Hydroxy-3-methyl-2-oxopentanoate (R05069, EC 1.1.1.86). Catalysed by ketol-acid reductoisomerase: ilvC.
(8) (R)-3-Hydroxy-3-methyl-2-oxopentanoate <=> (R)-2,3-Dihydroxy-3-methylpentanoate. (R)-2,3-Dihydroxy-3-methylpentanoate + NADP+ <=> (R)-3-Hydroxy-3-methyl-2-oxopentanoate + NADPH + H+ (R05068, EC 1.1.1.86). Catalysed by ketol-acid reductoisomerase: ilvC.
(9) (R)-2,3-Dihydroxy-3-methylpentanoate => (S)-3-Methyl-2-oxopentanoic acid. (R)-2,3-Dihydroxy-3-methylpentanoate <=> (S)-3-Methyl-2-oxopentanoic acid + H2O (R05070, EC 4.2.1.9). Catalysed by dihydroxy-acid dehydratase: ilvD_1, ilvD_2.
(10) (S)-3-Methyl-2-oxopentanoic acid => L-Isoleucine. L-Isoleucine + 2-Oxoglutarate <=> (S)-3-Methyl-2-oxopentanoic acid + L-Glutamate (R02199, EC 2.6.1.42). Catalysed by branched-chain amino acid aminotransferase: ilvE_1, dat, ilvE_2.

Reaction sequence 2
(1) 3-Methyl-2-oxobutanoic acid + Acetyl-CoA => alpha-Isopropylmalate. alpha-Isopropylmalate + CoA <=> Acetyl-CoA + 3-Methyl-2-oxobutanoic acid + H2O (R01213, EC 2.3.3.13). Catalysed by 2-isopropylmalate synthase: leuA_1 (GmarT_20840), leuA_2 (GmarT_37270), leuA_3 (GmarT_40130).
(2) alpha-Isopropylmalate <=> (2R,3S)-3-Isopropylmalate. alpha-Isopropylmalate <=> 2-Isopropylmaleate + H2O (R03968, EC 4.2.1.33). Catalysed by 3-isopropylmalate/(R)-2-methylmalate dehydratase large subunit: leuC (GmarT_31550); 3-isopropylmalate/(R)-2-methylmalate dehydratase small subunit: leuD1 (GmarT_31560). Then: (2R,3S)-3-Isopropylmalate <=> 2-Isopropylmaleate + H2O (R04001, EC 4.2.1.33). Catalysed by 3-isopropylmalate/(R)-2-methylmalate dehydratase large subunit: leuC; 3-isopropylmalate/(R)-2-methylmalate dehydratase small subunit: leuD1.
(3) (2R,3S)-3-Isopropylmalate => 4-Methyl-2-oxopentanoate. (2R,3S)-3-Isopropylmalate + NAD+ <=> (2S)-2-Isopropyl-3-oxosuccinate + NADH + H+ (R04426, EC 1.1.1.85). Catalysed by 3-isopropylmalate dehydrogenase: leuB (GmarT_30450). Then: 4-Methyl-2-oxopentanoate + CO2 <=> (2S)-2-Isopropyl-3-oxosuccinate (R01652). Non-enzymatic.

Reaction sequence 3 (genes listed for only part of it)
(1) Pyruvate => (R)-2-Methylmalate. Reaction R07399. No gene is listed for this step.
(2) (R)-2-Methylmalate => 2-Methylmaleate. (R)-2-Methylmalate <=> 2-Methylmaleate + H2O (R03896, EC 4.2.1.35). Catalysed by 3-isopropylmalate/(R)-2-methylmalate dehydratase large subunit: leuC; 3-isopropylmalate/(R)-2-methylmalate dehydratase small subunit: leuD1.
(3) 2-Methylmaleate => D-erythro-3-Methylmalate. 2-Methylmaleate + H2O <=> D-erythro-3-Methylmalate (R03898, EC 4.2.1.35). Catalysed by 3-isopropylmalate/(R)-2-methylmalate dehydratase large subunit: leuC; 3-isopropylmalate/(R)-2-methylmalate dehydratase small subunit: leuD1.
(4) D-erythro-3-Methylmalate => 2-Oxobutanoate. 2-Oxobutanoate + CO2 + NADH + H+ <=> D-erythro-3-Methylmalate + NAD+ (R00994, EC 1.1.1.85). Catalysed by 3-isopropylmalate dehydrogenase: leuB.

Further reactions
  L-Threonine => 2-Oxobutanoate. L-Threonine <=> 2-Oxobutanoate + Ammonia (R00996, EC 4.3.1.19). Catalysed by threonine dehydratase: ilvA (GmarT_31010), tdcB (GmarT_50420).
  L-Leucine <=> 4-Methyl-2-oxopentanoate. L-Leucine + 2-Oxoglutarate <=> 4-Methyl-2-oxopentanoate + L-Glutamate (R01090, EC 2.6.1.42). Catalysed by branched-chain amino acid aminotransferase: ilvE_1, dat, ilvE_2.

Name of this pathway: Valine, leucine and isoleucine biosynthesis - Gimesia maris
KEGG pathway gmr00290
Class: Metabolism > Amino acid metabolism

Modules complete in this genome
  Valine/isoleucine biosynthesis, pyruvate => valine / 2-oxobutanoate => isoleucine (M00019)
  Isoleucine biosynthesis, threonine => 2-oxobutanoate => isoleucine (M00570)
  Leucine biosynthesis, 2-oxoisovalerate => 2-oxoisocaproate (M00432)
